Organism: Arabidopsis thaliana

Receptors in cell-cell communication lists:
- AT1G11820: listed by PlantPhoneDB; from STRING
- AT1G66250: listed by PlantPhoneDB; from STRING
- AT2G01630: listed by PlantPhoneDB; from STRING
- AT3G13560: listed by PlantPhoneDB; from STRING
- AT4G31140: listed by PlantPhoneDB; from STRING
- AT5G58090: listed by PlantPhoneDB; from STRING

Ligand: BGLU44
Protein name: Beta-glucosidase 44